Organism: Chitinophaga caeni. Proteins placed by automatic annotation (unreviewed entries).

Sub-pathway: 2-dehydro-3-deoxy-D-gluconate from pectin
Step 4 of 5: 5-dehydro-4-deoxy-D-glucuronate isomerase (EC 5.3.1.17). Genes: kduI (COR50_00505, A0A291QP79)
  5-dehydro-4-deoxy-D-glucuronate = 3-deoxy-D-glycero-2,5-hexodiulosonate [RHEA:23896]

Pathway: pectin degradation (glycan metabolism) in Chitinophaga caeni.
